Organism: Nitrosomonas halophila. Proteins placed by automatic annotation (unreviewed entries).

Sub-pathway: protoheme from protoporphyrin-IX
Step 1 of 1: protoporphyrin ferrochelatase (EC 4.98.1.1); coproporphyrin ferrochelatase (EC 4.99.1.9). Genes: hemH (SAMN05421881_100110, A0A1H3BH52)
  heme b + 2 H(+) = protoporphyrin IX + Fe(2+) [RHEA:22584]
  Fe-coproporphyrin III + 2 H(+) = coproporphyrin III + Fe(2+) [RHEA:49572]

Not placed at a step:
Other members. Genes: SAMN05421881_103912 (A0A1H3KCD0)

Pathway: protoheme biosynthesis (porphyrin-containing compound metabolism) in Nitrosomonas halophila.
